4 hydroxyphenylacetate catabolism in Desulfosarcina cetonica JCM 12296
Subsystem of EMBL GEMs Desulfosarcina cetonica JCM 12296, a genome-scale metabolic model of Desulfosarcina cetonica JCM 12296. It holds 5 reactions and 1 gene.
The model file names no subsystems; reactions are grouped by the subsystem or pathway that their identifiers have in BiGG, VMH, KEGG or MetaCyc, so a group may be only a fragment of its pathway.

- FADH2 + O2 + 4-Hydroxyphenylacetate -> FAD + H2O + 3-4-Dihydroxyphenylacetate in the cytosol. 4 hydroxyphenylacetate 3 monooxygenase FADH2 (EC 1.14.14.9), no gene assigned.
- O2 + 3-4-Dihydroxyphenylacetate -> H+ + 2-Hydroxy-5-carboxymethylmuconate-Semialdehyde in the cytosol. 3 4 dihydroxyphenylacetate 2 3 dioxygenase (EC 1.13.11.15), no gene assigned.
- H+ + 5-Carboxy-2-oxohept-3-enedioate -> CO2 + 2-Hydroxyhepta-2-4-dienedioate in the cytosol. 5 carboxy 2 oxohept 3 enedioate decarboxylation, encoded by WP_054691579.1.
- H2O + 2-Hydroxyhepta-2-4-dienedioate -> 4-Hydroxy-2-ketopimelate in the cytosol. 2hh24dd hydratase, no gene assigned.
- 4-Hydroxy-2-ketopimelate -> Pyruvate + Succinic semialdehyde in the cytosol. 4h2kpi Lyase (EC 4.1.2.52), no gene assigned.